Organism: Zostera marina
Source: MapMan bin assignment (PLAZA 5.0)

Component (1):
Zosma06g06570

Component (2):
Zosma04g26700, Zosma01g21020

MapMan bin: RNA processing > organelle machinery > pre-mRNA splicing > plastidial RNA splicing > group-II intron splicing > CRS2-CAF splicing factor complexes
Identifier: 16.11.4.1.1.9
Parent bin: RNA processing > organelle machinery > pre-mRNA splicing > plastidial RNA splicing > group-II intron splicing
Child terms with annotated genes: RNA processing > organelle machinery > pre-mRNA splicing > plastidial RNA splicing > group-II intron splicing > CRS2-CAF splicing factor complexes > component CRS2 (1); RNA processing > organelle machinery > pre-mRNA splicing > plastidial RNA splicing > group-II intron splicing > CRS2-CAF splicing factor complexes > component CAF (2)
